MapMan bin: Vesicle trafficking > Golgi-ER retrograde trafficking > Coat protein I (COPI) coatomer machinery > coat protein complex > cargo adaptor F-subcomplex > subunit zeta
Species: Avicennia marina
Database: MapMan bin assignment (PLAZA 5.0)
Identifier: 22.2.1.1.4.4
Parent bin: Vesicle trafficking > Golgi-ER retrograde trafficking > Coat protein I (COPI) coatomer machinery > coat protein complex > cargo adaptor F-subcomplex

Genes assigned to this bin (3):
- MSTRG.13243
- MSTRG.22571
- MSTRG.7464
